Organism: Sodalis glossinidius morsitans, genome GCF_000010085.1 (Gammaproteobacteria); 37 of 67 orthologous groups of one pathway present.

- DusA, tRNA-dihydrouridine synthase (COG0042; EC 1.3.1.91): SGP1_RS19710 (WP_011411948.1, 343 aa)
  (1) 5,6-dihydrouridine(20) in tRNA + NADP(+) = uridine(20) in tRNA + NADPH + H(+). (2) 5,6-dihydrouridine(20) in tRNA + NAD(+) = uridine(20) in tRNA + NADH + H(+)
- MiaA, tRNA A37 N6-isopentenylltransferase MiaA (COG0324; EC 2.5.1.75): SGP1_RS03270 (WP_011410199.1, 312 aa)
  adenosine(37) in tRNA + dimethylallyl diphosphate = N(6)-dimethylallyladenosine(37) in tRNA + diphosphate
- MiaB, tRNA A37 methylthiotransferase MiaB (COG0621; EC 2.8.4.3): SGP1_RS07120 (WP_011410674.1, 474 aa)
  N(6)-dimethylallyladenosine(37) in tRNA + (sulfur carrier)-SH + AH2 + 2 S-adenosyl-L-methionine = 2-methylsulfanyl-N(6)-dimethylallyladenosine(37) in tRNA + (sulfur carrier)-H + 5'-deoxyadenosine + L-methionine + A + S-adenosyl-L-homocysteine + 2 H(+)
- TsaB, tRNA A37 threonylcarbamoyladenosine modification protein TsaB (COG1214): SGP1_RS11725 (WP_011411160.1, 233 aa)
- TsaC, tRNA A37 threonylcarbamoyladenosine synthetase subunit TsaC/SUA5/YrdC (COG0009; EC 2.7.7.87): SGP1_RS12345 (WP_011411224.1, 206 aa), SGP1_RS20650 (WP_011412054.1, 190 aa)
  L-threonine + hydrogencarbonate + ATP = L-threonylcarbamoyladenylate + diphosphate + H2O
- TsaD, tRNA A37 threonylcarbamoyltransferase TsaD (COG0533; EC 2.3.1.234): SGP1_RS02410 (WP_011410117.1, 339 aa)
  L-threonylcarbamoyladenylate + adenosine(37) in tRNA = N(6)-L-threonylcarbamoyladenosine(37) in tRNA + AMP + H(+)
- TsaE, tRNA A37 threonylcarbamoyladenosine biosynthesis protein TsaE (COG0802): SGP1_RS03255 (WP_011410196.1, 161 aa)
- TcdA, tRNA A37 threonylcarbamoyladenosine dehydratase (COG1179): SGP1_RS17940 (WP_011411690.1, 274 aa)
- TrmB, tRNA G46 N7-methylase TrmB (COG0220; EC 2.1.1.33): SGP1_RS18580 (WP_011411764.1, 239 aa)
  guanosine(46) in tRNA + S-adenosyl-L-methionine = N(7)-methylguanosine(46) in tRNA + S-adenosyl-L-homocysteine
- TrmD, tRNA G37 N-methylase TrmD (COG0336; EC 2.1.1.228): SGP1_RS04825 (WP_011410301.1, 251 aa)
  guanosine(37) in tRNA + S-adenosyl-L-methionine = N(1)-methylguanosine(37) in tRNA + S-adenosyl-L-homocysteine + H(+)
- MnmA, tRNA U34 2-thiouridine synthase MnmA/TrmU, contains the PP-loop ATPase domain (COG0482; EC 2.8.1.13): SGP1_RS09295 (WP_011410945.1, 369 aa)
  S-sulfanyl-L-cysteinyl-[protein] + uridine(34) in tRNA + AH2 + ATP = 2-thiouridine(34) in tRNA + L-cysteinyl-[protein] + A + AMP + diphosphate + H(+)
- MnmE, tRNA U34 5-carboxymethylaminomethyl modifying GTPase MnmE/TrmE (COG0486): SGP1_RS22045 (WP_011412233.1, 454 aa)
- MnmG, tRNA U34 5-carboxymethylaminomethyl modifying enzyme MnmG/GidA (COG0445): SGP1_RS21840 (WP_011412211.1, 629 aa)
- PcnB, tRNA nucleotidyltransferase/poly(A) polymerase (COG0617; EC 2.7.7.72): SGP1_RS02430 (WP_011410121.1, 415 aa), SGP1_RS04365 (WP_243466253.1, 463 aa)
  a tRNA precursor + 2 CTP + ATP = a tRNA with a 3' CCA end + 3 diphosphate
- QueA, S-adenosylmethionine:tRNA-ribosyltransferase-isomerase (queuine synthetase) (COG0809; EC 2.4.99.17): SGP1_RS05620 (WP_011410398.1, 353 aa)
  7-aminomethyl-7-carbaguanosine(34) in tRNA + S-adenosyl-L-methionine = epoxyqueuosine(34) in tRNA + adenine + L-methionine + 2 H(+)
- QueC, 7-cyano-7-deazaguanine synthase (queuosine biosynthesis) (COG0603; EC 6.3.4.20): SGP1_RS05790 (WP_011410539.1, 231 aa)
  7-carboxy-7-carbaguanine + NH4(+) + 2 ATP = 7-cyano-7-carbaguanine + 2 AMP + 2 diphosphate + 2 H(+)
- QueD, 6-pyruvoyl-tetrahydropterin synthase (COG0720; EC 4.1.2.50): SGP1_RS04590 (WP_011410488.1, 120 aa)
  7,8-dihydroneopterin 3'-triphosphate + H2O = 6-carboxy-5,6,7,8-tetrahydropterin + triphosphate + acetaldehyde + 2 H(+)
- QueE, 7-carboxy-7-deazaguanine synthase NrdG/QueE (COG0602; EC:4.3.99.3): SGP1_RS04585 (WP_011410487.1, 223 aa)
  6-carboxy-5,6,7,8-tetrahydropterin + H(+) = 7-carboxy-7-carbaguanine + NH4(+)
- QueFC, NADPH-dependent 7-cyano-7-deazaguanine reductase QueF, C-terminal domain (COG0780; EC 1.7.1.13): SGP1_RS17885 (WP_011411681.1, 281 aa)
  7-aminomethyl-7-carbaguanine + 2 NADP(+) = 7-cyano-7-carbaguanine + 2 NADPH + 3 H(+)
- SpoU, tRNA G18 (ribose-2'-O)-methylase SpoU (COG0566; EC 2.1.1.34): SGP1_RS03320 (WP_011410207.1, 245 aa), SGP1_RS17590 (WP_011411850.1, 367 aa)
  guanosine(18) in tRNA + S-adenosyl-L-methionine = 2'-O-methylguanosine(18) in tRNA + S-adenosyl-L-homocysteine + H(+)
- TadA, tRNA(Arg) A34 adenosine deaminase TadA (COG0590; EC 3.5.4.33): SGP1_RS16160 (WP_011411604.1, 169 aa)
  adenosine(34) in tRNA + H2O + H(+) = inosine(34) in tRNA + NH4(+)
- RluF, tRNA(Tyr)-35 pseudouridylate synthase RluF (COG1187): SGP1_RS12350 (WP_011411225.1, 297 aa), SGP1_RS14245 (WP_011411390.1, 235 aa)
- Tgt, Queuine/archaeosine tRNA-ribosyltransferase (COG0343; EC 2.4.2.29): SGP1_RS05625 (WP_011410399.1, 382 aa)
  7-aminomethyl-7-carbaguanine + guanosine(34) in tRNA = 7-aminomethyl-7-carbaguanosine(34) in tRNA + guanine
- TilS, tRNA(Ile)-lysidine synthase TilS/MesJ or tRNA-C32 2-thiocytidine synthase TtcA (COG0037; EC 6.3.4.19;EC 2.8.1.-): SGP1_RS13230 (WP_243466012.1, 344 aa), SGP1_RS17745 (WP_011411657.1, 542 aa)
  cytidine(34) in tRNA(Ile2) + L-lysine + ATP = lysidine(34) in tRNA(Ile2) + AMP + diphosphate + H(+)
- TmcA, tRNA(Met) C34 N-acetyltransferase TmcA (COG1444; EC 2.3.1.193): SGP1_RS15625 (WP_050747939.1, 665 aa)
  cytidine(34) in elongator tRNA(Met) + acetyl-CoA + ATP + H2O = N(4)-acetylcytidine(34) in elongator tRNA(Met) + ADP + phosphate + CoA + H(+)
- Trm4, tRNA-C34 or C48 C5-methylase Trm4/Trm9 (COG0144; EC:2.1.1.229;EC 2.1.1.-): SGP1_RS20685 (WP_011412059.1, 433 aa)
  5-(carboxymethyl)uridine(34) in tRNA + S-adenosyl-L-methionine = 5-(2-methoxy-2-oxoethyl)uridine(34) in tRNA + S-adenosyl-L-homocysteine
- Trm7, tRNA-C32/G34 (ribose-2'-O)-methylase Trm7 (COG0293; EC 2.1.1.205): SGP1_RS03505 (WP_011410233.1, 209 aa)
  cytidine(32)/guanosine(34) in tRNA + 2 S-adenosyl-L-methionine = 2'-O-methylcytidine(32)/2'-O-methylguanosine(34) in tRNA + 2 S-adenosyl-L-homocysteine + 2 H(+)
- TrmA, tRNA/tmRNA/rRNA uracil-C5-methylase, TrmA/RlmC/RlmD family (COG2265; EC 2.1.1.35;EC 2.1.1.189;EC 2.1.1.190): SGP1_RS19910 (WP_011411966.1, 370 aa)
  uridine(54) in tRNA + S-adenosyl-L-methionine = 5-methyluridine(54) in tRNA + S-adenosyl-L-homocysteine + H(+); uridine(747) in 23S rRNA + S-adenosyl-L-methionine = 5-methyluridine(747) in 23S rRNA + S-adenosyl-L-homocysteine + H(+); uridine(1939) in 23S rRNA + S-adenosyl-L-methionine = 5-methyluridine(1939) in 23S rRNA + S-adenosyl-L-homocysteine + H(+)
- TrmJ, tRNA-C32,U32 (ribose-2'-O)-methylase TrmJ or a related methyltransferase (COG0565; EC 2.1.1.200): SGP1_RS16095 (WP_011411595.1, 255 aa)
  (1) cytidine(32) in tRNA + S-adenosyl-L-methionine = 2'-O-methylcytidine(32) in tRNA + S-adenosyl-L-homocysteine + H(+). (2) uridine(32) in tRNA + S-adenosyl-L-methionine = 2'-O-methyluridine(32) in tRNA + S-adenosyl-L-homocysteine + H(+)
- Dcm, tRNA-C38 C5-methylase DNMT2/TRDMT1 (COG0270; EC 2.1.1.204): SGP1_RS06140 (WP_011410590.1, 329 aa)
  cytidine(38) in tRNA + S-adenosyl-L-methionine = 5-methylcytidine(38) in tRNA + S-adenosyl-L-homocysteine + H(+)
- CmoM, tRNA-U34 5-carboxymethoxyuridine methylase CmoM (COG2227; EC:2.1.1.-): SGP1_RS09605 (WP_011410752.1, 711 aa), SGP1_RS14390 (WP_011411403.1, 249 aa)
- TapT, tRNA-U47 aminocarboxypropyltransferase TapT (COG1187; EC:2.5.1.25): SGP1_RS12350 (WP_011411225.1, 297 aa), SGP1_RS14245 (WP_011411390.1, 235 aa)
  a uridine in tRNA + S-adenosyl-L-methionine = a 3-[(3S)-3-amino-3-carboxypropyl]uridine in tRNA + S-methyl-5'-thioadenosine + H(+)
- TrmL, tRNA(Leu) C34 or U34 (ribose-2'-O)-methylase TrmL, contains SPOUT domain (COG0219; EC 2.1.1.207): SGP1_RS20115 (WP_011411994.1, 155 aa)
  (1) cytidine(34) in tRNA + S-adenosyl-L-methionine = 2'-O-methylcytidine(34) in tRNA + S-adenosyl-L-homocysteine + H(+). (2) 5-carboxymethylaminomethyluridine(34) in tRNA(Leu) + S-adenosyl-L-methionine = 5-carboxymethylaminomethyl-2'-O-methyluridine(34) in tRNA(Leu) + S-adenosyl-L-homocysteine + H(+)
- TrmN6, tRNA1(Val) A37 N6-methylase TrmN6 (COG4123; EC 2.1.1.223): SGP1_RS34115 (WP_243466066.1, 108 aa), SGP1_RS34120 (WP_243466067.1, 112 aa), SGP1_RS35260 (WP_279379398.1, 42 aa)
  adenosine(37) in tRNA1(Val) + S-adenosyl-L-methionine = N(6)-methyladenosine(37) in tRNA1(Val) + S-adenosyl-L-homocysteine + H(+)
- Trm14, tRNA-G6 N2-methylase Trm14 (COG0116; EC 2.1.1.256): SGP1_RS08765 (WP_011410880.1, 713 aa)
  guanosine(6) in tRNA + S-adenosyl-L-methionine = N(2)-methylguanosine(6) in tRNA + S-adenosyl-L-homocysteine + H(+)
- TruA, tRNA-U38,U39,U40 pseudouridine synthase TruA (COG0101; EC 5.4.99.12): SGP1_RS14685 (WP_041867589.1, 262 aa)
  uridine(38/39/40) in tRNA = pseudouridine(38/39/40) in tRNA
- TruB, tRNA-U55 pseudouridine synthase TruB (COG0130; EC 5.4.99.25): SGP1_RS03560 (WP_011410242.1, 311 aa)
  uridine(55) in tRNA = pseudouridine(55) in tRNA
Not found in this genome: MiaE (COG4445), Bud32 (COG3642), Pcc1 (COG2892), Trm11 (COG1041), MnmC (COG4121), QueG (COG1600), CCA1 (COG1746), Cgi121 (COG1617), Gcd14 (COG2519), Pus10 (COG1258), SEN2 (COG1676), SelU (COG2603), Tan1 (COG1818), Thg1 (COG4021), TiaS (COG1571), TmcAL (COG1323), Trl1 (COG5324), Trm5 (COG2520), TrmFO (COG1206), CmoB (COG0500), TrmK (COG2384), TrmO (COG1720), TrmR (COG4122), TrmY (COG1901), Trm1 (COG1867), Trm10 (COG2419), TruD (COG0585), Tyw1 (COG0731), Tyw3 (COG1590),  (COG2117)

Pathway or system: tRNA modification.
